L-leucine biosynthesis in Hydrogenovibrio marinus

Class: Amino-acid biosynthesis. Proteins placed by automatic annotation (unreviewed entries).

Sub-pathway: L-leucine from 3-methyl-2-oxobutanoate
Step 1 of 4: 2-isopropylmalate synthase (EC 2.3.3.13). Genes: leuA (EI16_09000, A0A066ZSB4), leuA (EI16_11730, A0A066ZTR0)
  3-methyl-2-oxobutanoate + acetyl-CoA + H2O = (2S)-2-isopropylmalate + CoA + H(+) [RHEA:21524]
Step 2 of 4: 3-isopropylmalate dehydratase (EC 4.2.1.33). Genes: leuC (EI16_04205, A0A066ZYS8), leuD (EI16_04200, A0A066ZZF8)
  (2R,3S)-3-isopropylmalate = (2S)-2-isopropylmalate [RHEA:32287]
Step 3 of 4: 3-isopropylmalate dehydrogenase (EC 1.1.1.85). Genes: leuB (EI16_04195, A0A066ZT93)
  (2R,3S)-3-isopropylmalate + NAD(+) = 4-methyl-2-oxopentanoate + CO2 + NADH [RHEA:32271]
Step 4 of 4: branched-chain-amino-acid transaminase (EC 2.6.1.42). Genes: ilvE (EI16_01520, A0A066ZMG4), ilvE (EI16_11330, A0A067A2H2)
  L-isoleucine + 2-oxoglutarate = (S)-3-methyl-2-oxopentanoate + L-glutamate [RHEA:24801]
  L-valine + 2-oxoglutarate = 3-methyl-2-oxobutanoate + L-glutamate [RHEA:24813]
  L-leucine + 2-oxoglutarate = 4-methyl-2-oxopentanoate + L-glutamate [RHEA:18321]
